Organism: Phascolarctobacterium succinatutens YIT 12067. Proteins placed by automatic annotation (unreviewed entries).

Sub-pathway: ppGpp from GTP
Step 1 of 2: GTP diphosphokinase (EC 2.7.6.5). Genes: HMPREF9443_01934 (E8LGB8)
  GTP + ATP = guanosine 3'-diphosphate 5'-triphosphate + AMP [RHEA:22088]

Pathway: ppGpp biosynthesis (purine metabolism) in Phascolarctobacterium succinatutens YIT 12067.
